Organism: Providencia sneebia DSM 19967. Proteins placed by automatic annotation (unreviewed entries).

Sub-pathway: 2-oxobutanoate from L-threonine
Step 1 of 1: threonine ammonia-lyase (EC 4.3.1.19). Genes: ilvA (OO7_00885, K8WZK9)
  L-threonine = 2-oxobutanoate + NH4(+) [RHEA:22108]

Sub-pathway: L-isoleucine from 2-oxobutanoate
Step 1 of 4: acetolactate synthase (EC 2.2.1.6). Genes: OO7_15873 (K8VXX0), OO7_15868 (K8W6J4), ilvH (OO7_13244, K8W7X6), OO7_13249 (K8WEQ7), OO7_00905 (K8WM69)
  2 pyruvate + H(+) = (2S)-2-acetolactate + CO2 [RHEA:25249]
Step 2 of 4: ketol-acid reductoisomerase (NADP(+)) (EC 1.1.1.86); ketol-acid reductoisomerase [NAD(P)(+)] (EC 1.1.1.383). Genes: ilvC (OO7_00875, K8WLZ8)
  (2R)-2,3-dihydroxy-3-methylbutanoate + NADP(+) = (2S)-2-acetolactate + NADPH + H(+) [RHEA:22068]
  (2R,3R)-2,3-dihydroxy-3-methylpentanoate + NADP(+) = (S)-2-ethyl-2-hydroxy-3-oxobutanoate + NADPH + H(+) [RHEA:13493]
Step 3 of 4: dihydroxy-acid dehydratase (EC 4.2.1.9). Genes: ilvD (OO7_00890, K8WNV4)
  (2R)-2,3-dihydroxy-3-methylbutanoate = 3-methyl-2-oxobutanoate + H2O [RHEA:24809]
  (2R,3R)-2,3-dihydroxy-3-methylpentanoate = (S)-3-methyl-2-oxopentanoate + H2O [RHEA:27694]
Step 4 of 4: branched-chain-amino-acid transaminase (EC 2.6.1.42). Genes: ilvE (OO7_00895, K8WW53)
  L-leucine + 2-oxoglutarate = 4-methyl-2-oxopentanoate + L-glutamate [RHEA:18321]
  L-valine + 2-oxoglutarate = 3-methyl-2-oxobutanoate + L-glutamate [RHEA:24813]
  L-isoleucine + 2-oxoglutarate = (S)-3-methyl-2-oxopentanoate + L-glutamate [RHEA:24801]

Pathway: L-isoleucine biosynthesis (amino-acid biosynthesis) in Providencia sneebia DSM 19967.
